Glyoxylate and dicarboxylate metabolism in Photobacterium ganghwense DSM 22954
Subsystem of EMBL GEMs Photobacterium ganghwense DSM 22954, a genome-scale metabolic model of Photobacterium ganghwense DSM 22954. It holds 4 reactions and 6 genes.
The model file names no subsystems; reactions are grouped by the subsystem or pathway that their identifiers have in BiGG, VMH, KEGG or MetaCyc, so a group may be only a fragment of its pathway.

- Glycolate + O2 → Glyoxylate + Hydrogen peroxide in the cytosol. Glycolate oxidase (EC 1.1.3.15), encoded by WP_047883499.1 or WP_047885458.1.
- Glyoxylate + H2O + NAD+ → 2 H+ + NADH + Oxalate in the cytosol. Glyoxylate oxidase, encoded by WP_047885111.1 or WP_047885537.1.
- Glyoxylate + L-Serine ⇌ Glycine + Hydroxypyruvate in the cytosol. Serine-glyoxilate aminotransferase (EC 2.6.1.45), encoded by WP_047885700.1.
- Glycine + H2O + O2 → Glyoxylate + Hydrogen peroxide + Ammonium in the cytosol. Glycine oxidase (EC 1.4.3.19, 1.4.3.3), encoded by WP_047886094.1.